EMBL GEMs Arcanobacterium urinimassiliense Marseille P3248: Sulfur metabolism
Organism: Arcanobacterium urinimassiliense Marseille P3248
3 reactions and 2 genes.
The model file names no subsystems; reactions are grouped by the subsystem or pathway that their identifiers have in BiGG, VMH, KEGG or MetaCyc, so a group may be only a fragment of its pathway.

1. Adenosine 5'-phosphosulfate reductase;, EC 1.8.4.10
   Adenosine 5'-phosphosulfate + Reduced thioredoxin -> AMP + 2 H+ + Sulfite + Oxidized thioredoxin  (cytosol)

2. MSHAMID
   H2O + Bimane conjugated mycothiol (mtb) -> 1D-myo-inositol 2-deoxy-D-glucopyranoside + Acetyl-cystine-bimane  (cytosol)
   Genes: WP_073995954.1

3. Mycothiol synthase
   Acetyl-CoA + Cys-1D-myo-inositol 2-deoxy-D-glucopyranoside -> Coenzyme A + Mycothiol (reduced)  (cytosol)
   Genes: WP_073996764.1

Genes: WP_073995954.1, WP_073996764.1